L-leucine biosynthesis in Teichococcus aestuarii

Class: Amino-acid biosynthesis. Proteins placed by automatic annotation (unreviewed entries).

Sub-pathway: L-leucine from 3-methyl-2-oxobutanoate
Step 1 of 4: 2-isopropylmalate synthase (EC 2.3.3.13). Genes: leuA (CR165_01190, A0A2U1V9F8)
  3-methyl-2-oxobutanoate + acetyl-CoA + H2O = (2S)-2-isopropylmalate + CoA + H(+) [RHEA:21524]
Step 2 of 4: 3-isopropylmalate dehydratase (EC 4.2.1.33). Genes: leuD (CR165_13090, A0A2U1V2T3), leuC (CR165_13085, A0A2U1V2T8), leuD (CR165_10495, A0A2U1V516), leuC (CR165_10490, A0A2U1V517)
  (2R,3S)-3-isopropylmalate = (2S)-2-isopropylmalate [RHEA:32287]
Step 3 of 4: 3-isopropylmalate dehydrogenase (EC 1.1.1.85). Genes: leuB (CR165_10500, A0A2U1V581)
  (2R,3S)-3-isopropylmalate + NAD(+) = 4-methyl-2-oxopentanoate + CO2 + NADH [RHEA:32271]
Step 4 of 4: branched-chain-amino-acid transaminase (EC 2.6.1.42). Genes: ilvE (CR165_15000, A0A2U1V1Z3)
  L-isoleucine + 2-oxoglutarate = (S)-3-methyl-2-oxopentanoate + L-glutamate [RHEA:24801]
  L-leucine + 2-oxoglutarate = 4-methyl-2-oxopentanoate + L-glutamate [RHEA:18321]
  L-valine + 2-oxoglutarate = 3-methyl-2-oxobutanoate + L-glutamate [RHEA:24813]
